joint laxity, short stature, and myopia
Mus musculus, Rat Genome Database disease ontology annotations

A syndrome characterized by joint laxity, short stature, and severe myopia with prominent eyes that has material basis in homozygous mutation in the GZF1 gene on chromosome 20p11.

Identifier: DOID:0070748
Synonyms: GZF1-related condition; JLSM
Parent terms: is a autosomal recessive disease; is a myopia; is a syndrome; is a Joint Instability; is a Multiple Abnormalities; is a Dwarfism
Evidence codes: ISO sequence orthology

Genes annotated directly (1):
- Gzf1 (GDNF-inducible zinc finger protein 1): ISO from OMIM; ISO from ClinVar PMID:25741868
